Lysine biosynthesis in Campylobacter iguaniorum 1485E
Subsystem of EMBL GEMs Campylobacter iguaniorum 1485E, a genome-scale metabolic model of Campylobacter iguaniorum 1485E. It holds 3 reactions and 2 genes.
The model file names no subsystems; reactions are grouped by the subsystem or pathway that their identifiers have in BiGG, VMH, KEGG or MetaCyc, so a group may be only a fragment of its pathway.

- Acetyl-CoA + H2O + 2,3,4,5-Tetrahydrodipicolinate -> CoA + N-Acetyl-L-2-amino-6-oxopimelate in the cytosol. L-2,3,4,5-tetrahydrodipicolinate N2-acetyltransferase (EC 2.3.1.89), encoded by WP_051870888.1.
- L-Glutamate + N-Acetyl-L-2-amino-6-oxopimelate <-> 2-Oxoglutarate + N6-Acetyl-LL-2,6-diaminoheptanedioate in the cytosol. E N-acetyl-L,L-diaminopimelate aminotransferase (EC 2.6.1.-), encoded by WP_038454425.1.
- H2O + N6-Acetyl-LL-2,6-diaminoheptanedioate <-> LL-2,6-Diaminoheptanedioate + Acetate in the cytosol. N-acetyl-L,L-diaminopimelate deacetylase (EC 3.5.1.47), no gene assigned.